Chorismate biosynthesis in Puccinia striiformis

Class: Metabolic intermediate biosynthesis. Proteins placed by automatic annotation (unreviewed entries).

Sub-pathway: chorismate from D-erythrose 4-phosphate and phosphoenolpyruvate
Step 1 of 7: 3-deoxy-7-phosphoheptulonate synthase (EC 2.5.1.54). Genes: PSTT_05479 (A0A2S4VP28)
  D-erythrose 4-phosphate + phosphoenolpyruvate + H2O = 7-phospho-2-dehydro-3-deoxy-D-arabino-heptonate + phosphate [RHEA:14717]
Step 6 of 7: 3-phosphoshikimate 1-carboxyvinyltransferase (EC 2.5.1.19); 3-dehydroquinate synthase (EC 4.2.3.4); 3-dehydroquinate dehydratase (EC 4.2.1.10); shikimate dehydrogenase (NADP(+)) (EC 1.1.1.25); shikimate kinase (EC 2.7.1.71). Genes: PSTT_05186 (A0A2S4VPY3), PSHT_07408 (A0A2S4VXZ2)
  3-phosphoshikimate + phosphoenolpyruvate = 5-O-(1-carboxyvinyl)-3-phosphoshikimate + phosphate [RHEA:21256]
  7-phospho-2-dehydro-3-deoxy-D-arabino-heptonate = 3-dehydroquinate + phosphate [RHEA:21968]
  3-dehydroquinate = 3-dehydroshikimate + H2O [RHEA:21096]
  shikimate + NADP(+) = 3-dehydroshikimate + NADPH + H(+) [RHEA:17737]
  shikimate + ATP = 3-phosphoshikimate + ADP + H(+) [RHEA:13121]
Step 7 of 7: chorismate synthase (EC 4.2.3.5). Genes: PSTT_10911 (A0A2S4V2J6), PSHT_01768 (A0A2S4WJM8)
  5-O-(1-carboxyvinyl)-3-phosphoshikimate = chorismate + phosphate [RHEA:21020]
